# Protein biosynthesis > ribosome biogenesis > small ribosomal subunit (SSU) > SSU processome > pre-40S ribosomal subunit nuclear assembly > assembly factor (NOC4)

Organism: Triticum aestivum
Source: MapMan bin assignment (PLAZA 5.0)

Genes assigned to this bin (3):
- TraesCS2A03G1075600
- TraesCS2D03G1019000
- TraesCS2B03G1205100

Identifier: 17.1.3.2.1.13
Parent bin: Protein biosynthesis > ribosome biogenesis > small ribosomal subunit (SSU) > SSU processome > pre-40S ribosomal subunit nuclear assembly
